Fe-Mo cofactor biosynthesis in Microvirga tunisiensis

Class: Cofactor biosynthesis. Proteins placed by automatic annotation (unreviewed entries).

Other members. Genes: nifE (FS320_30825, A0A5N7MQT3), nifN (FS320_30830, A0A5N7MQZ7), nifB (FS320_38995, A0A5N7MUX9)
